Coenzyme metabolism > chlorophyll metabolism > chlorophyll biosynthesis > protochlorophyllide oxidoreductase (POR) activities
Triticum aestivum, MapMan bin assignment (PLAZA 5.0)

Identifier: 7.13.1.4
Parent bin: Coenzyme metabolism > chlorophyll metabolism > chlorophyll biosynthesis
Child terms with annotated genes: Coenzyme metabolism > chlorophyll metabolism > chlorophyll biosynthesis > protochlorophyllide oxidoreductase (POR) activities > light-dependent POR (7); Coenzyme metabolism > chlorophyll metabolism > chlorophyll biosynthesis > protochlorophyllide oxidoreductase (POR) activities > light-dependent POR chaperone (CPP1) (8)

Coenzyme metabolism > chlorophyll metabolism > chlorophyll biosynthesis > protochlorophyllide oxidoreductase (POR) activities > light-dependent POR (7):
LOC123047417, LOC123047424, LOC123055219, LOC123122747, LOC123181244, LOC123191057, TraesCS2D03G1257500

Coenzyme metabolism > chlorophyll metabolism > chlorophyll biosynthesis > protochlorophyllide oxidoreductase (POR) activities > light-dependent POR chaperone (CPP1) (8):
- LOC123092721 (protein CHAPERONE-LIKE PROTEIN OF POR1, chloroplastic)
- LOC100415829 (protein CHAPERONE-LIKE PROTEIN OF POR1, chloroplastic)
- LOC123103648 (protein CHAPERONE-LIKE PROTEIN OF POR1, chloroplastic)
- LOC123121425 (protein CHAPERONE-LIKE PROTEIN OF POR1, chloroplastic)
- LOC123098018 (protein CHAPERONE-LIKE PROTEIN OF POR1, chloroplastic)
- LOC123160945 (protein CHAPERONE-LIKE PROTEIN OF POR1, chloroplastic)
- LOC100415830 (protein CHAPERONE-LIKE PROTEIN OF POR1, chloroplastic)
- LOC123111857 (protein CHAPERONE-LIKE PROTEIN OF POR1, chloroplastic)
